Organism: Desulfurispirillum indicum S5, genome GCF_000177635.2 (Other_Bacteria); 14 of 15 orthologous groups of one pathway present.

- NuoB, NADH:ubiquinone oxidoreductase 20 kD subunit (chain B) or related Fe-S oxidoreductase (COG0377; EC 7.1.1.2): SELIN_RS03065 (WP_013505243.1, 208 aa), SELIN_RS04560 (WP_013505516.1, 183 aa)
- NuoD, NADH:ubiquinone oxidoreductase 49 kD subunit (chain D) (COG0649; EC 7.1.1.2): SELIN_RS03075 (WP_013505245.1, 384 aa), SELIN_RS04550 (WP_013505514.1, 402 aa)
- NuoK, NADH:ubiquinone oxidoreductase subunit 11 or 4L (chain K) (COG0713; EC 7.1.1.2): SELIN_RS03095 (WP_013505249.1, 104 aa), SELIN_RS04515 (WP_013505507.1, 103 aa)
- NuoA, NADH:ubiquinone oxidoreductase subunit 3 (chain A) (COG0838; EC 7.1.1.2): SELIN_RS03060 (WP_013505242.1, 119 aa), SELIN_RS04565 (WP_041725925.1, 119 aa)
- NuoJ, NADH:ubiquinone oxidoreductase subunit 6 (chain J) (COG0839; EC 7.1.1.2): SELIN_RS03090 (WP_013505248.1, 172 aa), SELIN_RS04520 (WP_013505508.1, 168 aa)
- NuoC, NADH:ubiquinone oxidoreductase 27 kD subunit (chain C) (COG0852; EC 7.1.1.2): SELIN_RS03070 (WP_013505244.1, 203 aa), SELIN_RS04555 (WP_013505515.1, 177 aa)
- NuoH, NADH:ubiquinone oxidoreductase subunit 1 (chain H) (COG1005; EC 7.1.1.2): SELIN_RS03080 (WP_013505246.1, 345 aa), SELIN_RS04530 (WP_013505510.1, 428 aa)
- NuoN, NADH:ubiquinone oxidoreductase subunit 2 (chain N) (COG1007; EC 7.1.1.2): SELIN_RS03110 (WP_013505252.1, 498 aa), SELIN_RS04500 (WP_013505504.1, 495 aa)
- NuoM, NADH:ubiquinone oxidoreductase subunit 4 (chain M) (COG1008; EC 7.1.1.2): SELIN_RS03105 (WP_013505251.1, 502 aa), SELIN_RS04505 (WP_013505505.1, 502 aa)
- NuoL, Membrane H+-translocase/NADH:ubiquinone oxidoreductase subunit 5 (chain L)/Multisubunit Na+/H+ antiporter, MnhA subunit (COG1009; EC 7.1.1.2): SELIN_RS03100 (WP_013505250.1, 627 aa), SELIN_RS04510 (WP_013505506.1, 638 aa), SELIN_RS06165 (WP_013505803.1, 941 aa)
- NuoG, NADH dehydrogenase/NADH:ubiquinone oxidoreductase 75 kD subunit (chain G) (COG1034; EC 7.1.1.2): SELIN_RS04535 (WP_013505511.1, 523 aa), SELIN_RS10220 (WP_013506591.1, 235 aa)
- NuoI, Formate hydrogenlyase subunit 6/NADH:ubiquinone oxidoreductase 23 kD subunit (chain I) (COG1143; EC 7.1.1.2): SELIN_RS01335 (WP_013504906.1, 104 aa), SELIN_RS01925 (WP_013505026.1, 331 aa), SELIN_RS03085 (WP_013505247.1, 176 aa), SELIN_RS03920 (WP_013505395.1, 546 aa), SELIN_RS04525 (WP_198007125.1, 158 aa), SELIN_RS14510 (WP_013505444.1, 56 aa)
- NuoF, NADH:ubiquinone oxidoreductase, NADH-binding 51 kD subunit (chain F) (COG1894; EC 7.1.1.2): SELIN_RS04540 (WP_013505512.1, 428 aa), SELIN_RS10215 (WP_013506590.1, 572 aa)
- NuoE, NADH:ubiquinone oxidoreductase 24 kD subunit (chain E) (COG1905; EC 7.1.1.2): SELIN_RS04545 (WP_198007126.1, 169 aa), SELIN_RS10210 (WP_013506589.1, 173 aa), SELIN_RS10215 (WP_013506590.1, 572 aa)
Not found in this genome: NDUFA12 (COG3761)

Pathway or system: NADH dehydrogenase.
